Pathway: Lipoic acid metabolism - Mustela nigripes (black-footed ferret)
KEGG pathway mnp00785
Organism: Mustela nigripes (black-footed ferret) (Eukaryotes > Animals > Mammals > Carnivora)
The steps and any description are KEGG's general ones. This genome's genes are matched to them by orthology.
Class: Metabolism > Metabolism of cofactors and vitamins

Pyruvate oxidation, pyruvate => acetyl-CoA (module M00307, complete in this genome):
1. Pyruvate + Thiamin diphosphate => 2-(alpha-Hydroxyethyl)thiamine diphosphate. Pyruvate + Thiamin diphosphate <=> 2-(alpha-Hydroxyethyl)thiamine diphosphate + CO2 (R00014, EC 1.2.4.1). Catalysed by pyruvate dehydrogenase E1 component subunit alpha: PDHA1 (132007546), PDHA2 (132026417); pyruvate dehydrogenase E1 component subunit beta: PDHB (132011454).
2. 2-(alpha-Hydroxyethyl)thiamine diphosphate + Enzyme N6-(lipoyl)lysine <=> [Dihydrolipoyllysine-residue acetyltransferase] S-acetyldihydrolipoyllysine + Thiamin diphosphate (R03270, EC 1.2.4.1). Catalysed by pyruvate dehydrogenase E1 component subunit alpha: PDHA1, PDHA2; pyruvate dehydrogenase E1 component subunit beta: PDHB.
3. [Dihydrolipoyllysine-residue acetyltransferase] S-acetyldihydrolipoyllysine => Acetyl-CoA + Enzyme N6-(dihydrolipoyl)lysine. Acetyl-CoA + Enzyme N6-(dihydrolipoyl)lysine <=> CoA + [Dihydrolipoyllysine-residue acetyltransferase] S-acetyldihydrolipoyllysine (R02569, EC 2.3.1.12). Catalysed by pyruvate dehydrogenase E2 component (dihydrolipoyllysine-residue acetyltransferase): DLAT (132028342).
- Alternative to steps 1-3: Pyruvate => Acetyl-CoA. Pyruvate + CoA + NAD+ <=> Acetyl-CoA + CO2 + NADH + H+ (R00209, EC 1.2.1.104). Catalysed by pyruvate dehydrogenase E1 component subunit alpha: PDHA1, PDHA2; pyruvate dehydrogenase E1 component subunit beta: PDHB; dihydrolipoyl dehydrogenase: DLD (132016045); pyruvate dehydrogenase E2 component (dihydrolipoyllysine-residue acetyltransferase): DLAT.
4. Enzyme N6-(dihydrolipoyl)lysine <=> Enzyme N6-(lipoyl)lysine. Enzyme N6-(dihydrolipoyl)lysine + NAD+ <=> Enzyme N6-(lipoyl)lysine + NADH + H+ (R07618, EC 1.8.1.4). Catalysed by dihydrolipoyl dehydrogenase: DLD.

Glycine cleavage system (module M00621, complete in this genome):
1. Glycine + Lipoylprotein <=> [Protein]-S8-aminomethyldihydrolipoyllysine + CO2 (R03425, EC 1.4.4.2). Catalysed by glycine cleavage system P protein (glycine dehydrogenase): GLDC (132024735).
2. [Protein]-S8-aminomethyldihydrolipoyllysine + Tetrahydrofolate <=> Dihydrolipoylprotein + 5,10-Methylenetetrahydrofolate + Ammonia (R04125, EC 2.1.2.10). Catalysed by glycine cleavage system T protein (aminomethyltransferase): AMT (132011321).
3. Dihydrolipoylprotein <=> Lipoylprotein. Dihydrolipoylprotein + NAD+ <=> Lipoylprotein + NADH + H+ (R03815, EC 1.8.1.4). Catalysed by dihydrolipoyl dehydrogenase: DLD.
4. From the substrate of step 2: Glycine + Tetrahydrofolate => Ammonia + 5,10-Methylenetetrahydrofolate. Glycine + Tetrahydrofolate + NAD+ <=> 5,10-Methylenetetrahydrofolate + Ammonia + CO2 + NADH + H+ (R01221, EC 1.4.1.27). Catalysed by glycine cleavage system P protein (glycine dehydrogenase): GLDC; dihydrolipoyl dehydrogenase: DLD; glycine cleavage system T protein (aminomethyltransferase): AMT; glycine cleavage system H protein: GCSH (132006029), 132024733.

Lipoic acid biosynthesis, animals and bacteria, octanoyl-ACP => dihydrolipoyl-H => dihydrolipoyl-E2 (module M00883, complete in this genome):
1. Octanoyl-[acp] => [Glycine cleavage system H]-N6-octanoyl-L-lysine. Octanoyl-[acp] + Glycine cleavage system H <=> [Glycine cleavage system H]-N6-octanoyl-L-lysine + Acyl-carrier protein (R12428, EC 2.3.1.181). Catalysed by lipoyl(octanoyl) transferase 2: LIPT2 (132024383).
2. [Glycine cleavage system H]-N6-octanoyl-L-lysine => Dihydrolipoylprotein. [Glycine cleavage system H]-N6-octanoyl-L-lysine + [Fe-S] cluster scaffold protein carrying a [4Fe-4S]2+ cluster + 2 S-Adenosyl-L-methionine + 2 Reduced [2Fe-2S] ferredoxin + 8 H+ <=> Dihydrolipoylprotein + [Fe-S] cluster scaffold protein + 2 Hydrogen sulfide + 4 Fe2+ + 2 L-Methionine + 2 5'-Deoxyadenosine + 2 Oxidized [2Fe-2S] ferredoxin (R12424, EC 2.8.1.8). Catalysed by lipoyl synthase: LIAS (132005483).
3. Dihydrolipoylprotein => Enzyme N6-(dihydrolipoyl)lysine. Dihydrolipoylprotein + Lipoyl-carrier protein E2 <=> Glycine cleavage system H + Enzyme N6-(dihydrolipoyl)lysine (R12432, EC 2.3.1.204). Catalysed by lipoyltransferase 1: LIPT1 (132021572).

Lipoic acid biosynthesis, plants and bacteria, octanoyl-ACP => dihydrolipoyl-E2/H (module M00881, partly present):
1. Octanoyl-[acp] => [Lipoyl-carrier protein E2]-N6-octanoyl-L-lysine. Octanoyl-[acp] + Lipoyl-carrier protein E2 <=> [Lipoyl-carrier protein E2]-N6-octanoyl-L-lysine + Acyl-carrier protein (R12427, EC 2.3.1.181). Catalysed by lipoyltransferase 1: LIPT1.
2. [Lipoyl-carrier protein E2]-N6-octanoyl-L-lysine => Enzyme N6-(dihydrolipoyl)lysine. [Lipoyl-carrier protein E2]-N6-octanoyl-L-lysine + [Fe-S] cluster scaffold protein carrying a [4Fe-4S]2+ cluster + 2 S-Adenosyl-L-methionine + 2 Reduced [2Fe-2S] ferredoxin + 8 H+ <=> Enzyme N6-(dihydrolipoyl)lysine + [Fe-S] cluster scaffold protein + 2 Hydrogen sulfide + 4 Fe2+ + 2 L-Methionine + 2 5'-Deoxyadenosine + 2 Oxidized [2Fe-2S] ferredoxin (R12423, EC 2.8.1.8). Catalysed by lipoyl synthase: LIAS.
3. From the substrate of step 1: Octanoyl-[acp] => [Glycine cleavage system H]-N6-octanoyl-L-lysine. Reaction R12428 (LIPT2), as in step 1 of module M00883.
4. [Glycine cleavage system H]-N6-octanoyl-L-lysine => Dihydrolipoylprotein. Reaction R12424 (LIAS), as in step 2 of module M00883.

Further reactions:
- Links Enzyme N6-(dihydrolipoyl)lysine + 2-Methylpropanoyl-CoA and [Dihydrolipoyllysine-residue (2-methylpropanoyl)transferase] S-(2-methylpropanoyl)dihydrolipoyllysine. 2-Methylpropanoyl-CoA + Enzyme N6-(dihydrolipoyl)lysine <=> CoA + [Dihydrolipoyllysine-residue (2-methylpropanoyl)transferase] S-(2-methylpropanoyl)dihydrolipoyllysine (R02662, EC 2.3.1.168). Catalysed by 2-oxoisovalerate dehydrogenase E2 component (dihydrolipoyl transacylase): DBT (132001188).
- Links Enzyme N6-(dihydrolipoyl)lysine + (S)-2-Methylbutanoyl-CoA and [Dihydrolipoyllysine-residue (2-methylpropanoyl)transferase] S-(2-methylbutanoyl)dihydrolipoyllysine. (S)-2-Methylbutanoyl-CoA + Enzyme N6-(dihydrolipoyl)lysine <=> CoA + [Dihydrolipoyllysine-residue (2-methylpropanoyl)transferase] S-(2-methylbutanoyl)dihydrolipoyllysine (R03174, EC 2.3.1.168). Catalysed by 2-oxoisovalerate dehydrogenase E2 component (dihydrolipoyl transacylase): DBT.
- Links Enzyme N6-(dihydrolipoyl)lysine + 3-Methylbutanoyl-CoA and [Dihydrolipoyllysine-residue (2-methylpropanoyl)transferase] S-(3-methylbutanoyl)dihydrolipoyllysine. 3-Methylbutanoyl-CoA + Enzyme N6-(dihydrolipoyl)lysine <=> CoA + [Dihydrolipoyllysine-residue (2-methylpropanoyl)transferase] S-(3-methylbutanoyl)dihydrolipoyllysine (R04097, EC 2.3.1.168). Catalysed by 2-oxoisovalerate dehydrogenase E2 component (dihydrolipoyl transacylase): DBT.
- 2-Oxoglutarate + Thiamin diphosphate => 3-Carboxy-1-hydroxypropyl-ThPP. 2-Oxoglutarate + Thiamin diphosphate <=> 3-Carboxy-1-hydroxypropyl-ThPP + CO2 (R00621, EC 1.2.4.2). Catalysed by 2-oxoglutarate dehydrogenase E1 component: OGDH (132016074), OGDHL (132016583).
- 3-Carboxy-1-hydroxypropyl-ThPP + Enzyme N6-(lipoyl)lysine <=> [Dihydrolipoyllysine-residue succinyltransferase] S-succinyldihydrolipoyllysine + Thiamin diphosphate (R03316, EC 1.2.4.2). Catalysed by 2-oxoglutarate dehydrogenase E1 component: OGDH, OGDHL.
- Links Thiamin diphosphate + 3-Methyl-2-oxobutanoic acid and 2-Methyl-1-hydroxypropyl-ThPP. 3-Methyl-2-oxobutanoic acid + Thiamin diphosphate <=> 2-Methyl-1-hydroxypropyl-ThPP + CO2 (R07599, EC 1.2.4.4). Catalysed by 2-oxoisovalerate dehydrogenase E1 component subunit alpha: BCKDHA (132005417); 2-oxoisovalerate dehydrogenase E1 component subunit beta: BCKDHB (132017431).
- Links 2-Methyl-1-hydroxypropyl-ThPP + Enzyme N6-(lipoyl)lysine and Thiamin diphosphate + [Dihydrolipoyllysine-residue (2-methylpropanoyl)transferase] S-(2-methylpropanoyl)dihydrolipoyllysine. 2-Methyl-1-hydroxypropyl-ThPP + Enzyme N6-(lipoyl)lysine <=> [Dihydrolipoyllysine-residue (2-methylpropanoyl)transferase] S-(2-methylpropanoyl)dihydrolipoyllysine + Thiamin diphosphate (R07600, EC 1.2.4.4). Catalysed by 2-oxoisovalerate dehydrogenase E1 component subunit alpha: BCKDHA; 2-oxoisovalerate dehydrogenase E1 component subunit beta: BCKDHB.
- Links Thiamin diphosphate + 4-Methyl-2-oxopentanoate and 3-Methyl-1-hydroxybutyl-ThPP. 4-Methyl-2-oxopentanoate + Thiamin diphosphate <=> 3-Methyl-1-hydroxybutyl-ThPP + CO2 (R07601, EC 1.2.4.4). Catalysed by 2-oxoisovalerate dehydrogenase E1 component subunit alpha: BCKDHA; 2-oxoisovalerate dehydrogenase E1 component subunit beta: BCKDHB.
- Links 3-Methyl-1-hydroxybutyl-ThPP + Enzyme N6-(lipoyl)lysine and Thiamin diphosphate + [Dihydrolipoyllysine-residue (2-methylpropanoyl)transferase] S-(3-methylbutanoyl)dihydrolipoyllysine. 3-Methyl-1-hydroxybutyl-ThPP + Enzyme N6-(lipoyl)lysine <=> [Dihydrolipoyllysine-residue (2-methylpropanoyl)transferase] S-(3-methylbutanoyl)dihydrolipoyllysine + Thiamin diphosphate (R07602, EC 1.2.4.4). Catalysed by 2-oxoisovalerate dehydrogenase E1 component subunit alpha: BCKDHA; 2-oxoisovalerate dehydrogenase E1 component subunit beta: BCKDHB.
- Links Thiamin diphosphate + (S)-3-Methyl-2-oxopentanoic acid and 2-Methyl-1-hydroxybutyl-ThPP. (S)-3-Methyl-2-oxopentanoic acid + Thiamin diphosphate <=> 2-Methyl-1-hydroxybutyl-ThPP + CO2 (R07603, EC 1.2.4.4). Catalysed by 2-oxoisovalerate dehydrogenase E1 component subunit alpha: BCKDHA; 2-oxoisovalerate dehydrogenase E1 component subunit beta: BCKDHB.
- Links 2-Methyl-1-hydroxybutyl-ThPP + Enzyme N6-(lipoyl)lysine and Thiamin diphosphate + [Dihydrolipoyllysine-residue (2-methylpropanoyl)transferase] S-(2-methylbutanoyl)dihydrolipoyllysine. 2-Methyl-1-hydroxybutyl-ThPP + Enzyme N6-(lipoyl)lysine <=> [Dihydrolipoyllysine-residue (2-methylpropanoyl)transferase] S-(2-methylbutanoyl)dihydrolipoyllysine + Thiamin diphosphate (R07604, EC 1.2.4.4). Catalysed by 2-oxoisovalerate dehydrogenase E1 component subunit alpha: BCKDHA; 2-oxoisovalerate dehydrogenase E1 component subunit beta: BCKDHB.
- Thiamin diphosphate + 2-Oxoadipate => 4-Carboxy-1-hydroxybutyryl-ThPP. 2-Oxoadipate + Thiamin diphosphate <=> 4-Carboxy-1-hydroxybutyryl-ThPP + CO2 (R13166, EC 1.2.4.-). Catalysed by 2-oxoadipate dehydrogenase E1 component: DHTKD1 (132020178).
- 4-Carboxy-1-hydroxybutyryl-ThPP + Enzyme N6-(lipoyl)lysine <=> [Dihydrolipoyllysine-residue succinyltransferase] S-glutaryldihydrolipoyllysine + Thiamin diphosphate (R13167, EC 1.2.4.-). Catalysed by 2-oxoadipate dehydrogenase E1 component: DHTKD1.
- [Dihydrolipoyllysine-residue succinyltransferase] S-glutaryldihydrolipoyllysine => Enzyme N6-(dihydrolipoyl)lysine + Glutaryl-CoA. Glutaryl-CoA + Enzyme N6-(dihydrolipoyl)lysine <=> CoA + [Dihydrolipoyllysine-residue succinyltransferase] S-glutaryldihydrolipoyllysine (R02571, EC 2.3.1.61). Catalysed by 2-oxoglutarate dehydrogenase E2 component (dihydrolipoamide succinyltransferase): DLST (132000166).
- [Dihydrolipoyllysine-residue succinyltransferase] S-succinyldihydrolipoyllysine => Succinyl-CoA + Enzyme N6-(dihydrolipoyl)lysine. Succinyl-CoA + Enzyme N6-(dihydrolipoyl)lysine <=> CoA + [Dihydrolipoyllysine-residue succinyltransferase] S-succinyldihydrolipoyllysine (R02570, EC 2.3.1.61). Catalysed by 2-oxoglutarate dehydrogenase E2 component (dihydrolipoamide succinyltransferase): DLST.
- (R)-Lipoate => Lipoyl-AMP. ATP + (R)-Lipoate <=> Diphosphate + Lipoyl-AMP (R07770, EC 6.3.1.20). Catalysed by medium-chain acyl-CoA ligase / lipoate-activating enzyme: ACSM1 (132026848).
- Lipoyl-AMP => Enzyme N6-(lipoyl)lysine. Lipoyl-AMP + Lipoyl-carrier protein E2 <=> Enzyme N6-(lipoyl)lysine + AMP (R12450). Catalysed by lipoyltransferase 1: LIPT1.

Modules complete in this genome:
- Glycine cleavage system (M00621)
- Pyruvate oxidation, pyruvate => acetyl-CoA (M00307)
- Lipoic acid biosynthesis, eukaryotes, octanoyl-ACP => dihydrolipoyl-H (M00882)
- Lipoic acid biosynthesis, animals and bacteria, octanoyl-ACP => dihydrolipoyl-H => dihydrolipoyl-E2 (M00883)
